L-tryptophan degradation via kynurenine pathway in Planococcus donghaensis

Class: Amino-acid degradation. Proteins placed by automatic annotation (unreviewed entries).

Sub-pathway: L-kynurenine from L-tryptophan
Step 1 of 2: tryptophan 2,3-dioxygenase (EC 1.13.11.11). Genes: kynA (BCM40_02740, A0A1C7EF69)
  L-tryptophan + O2 = N-formyl-L-kynurenine [RHEA:24536]
